Cell cycle organisation > cytokinesis > cell-plate formation > phragmoplastin (DRP1)
Solanum lycopersicum, MapMan bin assignment (PLAZA 5.0)

Identifier: 13.4.2.6
Parent bin: Cell cycle organisation > cytokinesis > cell-plate formation

Genes assigned to this bin (5):
LOC101258089, LOC101246142, LOC101256617, LOC101251925, LOC101258504
